L-threonine biosynthesis in Niveispirillum lacus

Class: Amino-acid biosynthesis. Proteins placed by automatic annotation (unreviewed entries).

Sub-pathway: L-threonine from L-aspartate
Step 1 of 5: aspartate kinase (EC 2.7.2.4). Genes: CHU95_08570 (A0A255Z1B9)
  L-aspartate + ATP = 4-phospho-L-aspartate + ADP [RHEA:23776]
Step 2 of 5: aspartate-semialdehyde dehydrogenase (EC 1.2.1.11). Genes: asd (CHU95_17170, A0A255YUN7), asd (CHU95_16945, A0A255YVM6)
  L-aspartate 4-semialdehyde + phosphate + NADP(+) = 4-phospho-L-aspartate + NADPH + H(+) [RHEA:24284]
Step 4 of 5: homoserine kinase (EC 2.7.1.39). Genes: thrB (CHU95_13605, A0A255YW67)
  L-homoserine + ATP = O-phospho-L-homoserine + ADP + H(+) [RHEA:13985]
Step 5 of 5: threonine synthase (EC 4.2.3.1). Genes: CHU95_09520 (A0A255Z0J1)
  O-phospho-L-homoserine + H2O = L-threonine + phosphate [RHEA:10840]

Not placed at a step:
Other members. Genes: CHU95_14495 (A0A255YWH5)
